Vesicle trafficking > endocytic trafficking > ESCRT-mediated sorting > ESCRT-I complex > component VPS23
Panicum hallii, MapMan bin assignment (PLAZA 5.0)

Identifier: 22.4.1.1.1
Parent bin: Vesicle trafficking > endocytic trafficking > ESCRT-mediated sorting > ESCRT-I complex

Genes assigned to this bin (1):
- Pahal.1G462200
